Organism: Aquilegia oxysepala
Source: MapMan bin assignment (PLAZA 5.0)

Outer ring (10):
Aqoxy3G01734, Aqoxy4G02218, Aqoxy5G03217, Aqoxy5G04165, Aqoxy6G00507, Aqoxy7G02400, Aqoxy7G03430, Aqoxy7G03746, Aqoxy7G03899, Aqoxy7G04006

Inner ring (6):
Aqoxy2G01068, Aqoxy3G01756, Aqoxy3G03310, Aqoxy5G01985_Aqoxy5G01986, Aqoxy7G02178, Aqoxy7G03241

Linker subcomplex (2):
Aqoxy4G02586, Aqoxy2G00226

Transmembrane ring (4):
Aqoxy3G04211, Aqoxy5G03770, Aqoxy3G04204, Aqoxy5G03772

Basket (4):
Aqoxy1G00609 Aqoxy1G01362 Aqoxy2G00627 Aqoxy7G01805

Central subcomplex (7):
Aqoxy1G00933, Aqoxy2G02407, Aqoxy4G03002, Aqoxy5G01417, Aqoxy5G03416, Aqoxy5G03824, Aqoxy7G01469

Cytoplasmic filaments (3):
Aqoxy1G00107, Aqoxy37s001, Aqoxy7G02518

MapMan bin: Protein translocation > nucleus > nucleocytoplasmic transport > nuclear pore complex (NPC)
Identifier: 23.5.1.1
Parent bin: Protein translocation > nucleus > nucleocytoplasmic transport
Child terms with annotated genes: Protein translocation > nucleus > nucleocytoplasmic transport > nuclear pore complex (NPC) > outer ring (10); Protein translocation > nucleus > nucleocytoplasmic transport > nuclear pore complex (NPC) > inner ring (6); Protein translocation > nucleus > nucleocytoplasmic transport > nuclear pore complex (NPC) > linker subcomplex (2); Protein translocation > nucleus > nucleocytoplasmic transport > nuclear pore complex (NPC) > transmembrane ring (4); Protein translocation > nucleus > nucleocytoplasmic transport > nuclear pore complex (NPC) > nuclear basket (4); Protein translocation > nucleus > nucleocytoplasmic transport > nuclear pore complex (NPC) > central subcomplex (7); Protein translocation > nucleus > nucleocytoplasmic transport > nuclear pore complex (NPC) > cytoplasmic filaments (3)
